Organism: Marinobacter adhaerens. Proteins placed by automatic annotation (unreviewed entries).

Sub-pathway: AMP from IMP
Step 1 of 2: adenylosuccinate synthase (EC 6.3.4.4). Genes: purA (HLV39_07215, A0A851HZA7)
  IMP + L-aspartate + GTP = N(6)-(1,2-dicarboxyethyl)-AMP + GDP + phosphate + 2 H(+) [RHEA:15753]
Step 2 of 2: adenylosuccinate lyase (EC 4.3.2.2). Genes: purB (HLV39_08210, A0A851HV78)
  (2S)-2-[5-amino-1-(5-phospho-beta-D-ribosyl)imidazole-4-carboxamido]succinate = 5-amino-1-(5-phospho-beta-D-ribosyl)imidazole-4-carboxamide + fumarate [RHEA:23920]
  N(6)-(1,2-dicarboxyethyl)-AMP = fumarate + AMP [RHEA:16853]

Pathway: AMP biosynthesis via de novo pathway (purine metabolism) in Marinobacter adhaerens.
